Organism: Ceratophyllum demersum
Source: MapMan bin assignment (PLAZA 5.0)

Genes assigned to this bin (4):
CDE02G2161, CDE04G1091, CDE01G0350, CDE02G0349

MapMan bin: Secondary metabolism > terpenoids > isoprenyl diphosphate biosynthesis > isoprenyl diphosphate synthase (IDS)
Identifier: 9.1.3.3
Parent bin: Secondary metabolism > terpenoids > isoprenyl diphosphate biosynthesis
